Clusters of the STRING functional association network
Organism: Juglans regia

Cysteine catabolic process, and D-cysteine desulfhydrase activity: LOC108987902, LOC108987909, LOC108990791, LOC108993136, LOC109000385, LOC109007781
Mixed, incl. SUF system FeS cluster assembly, SufB, and Fe-S metabolism associated domain: LOC108991792, LOC108992360, LOC108997104, LOC108998656, LOC109010295
Molybdopterin synthase complex, and Peptidyl-prolyl cis-trans isomerase, PpiC-type: LOC108985148, LOC108989251, LOC108995605, LOC108998185, LOC109001406, LOC109002744, LOC109004728, LOC109007339, LOC109013307, LOC109014009
Cyclic pyranopterin monophosphate synthase activity, and MoaB/Mog domain: LOC108989251, LOC108995605, LOC108998185, LOC109002744, LOC109014009
Mixed, incl. MlaD protein, and FeS cluster assembly SUF system, ATPase SufC: LOC108979888, LOC108985313, LOC108987340, LOC108987765, LOC108987893, LOC108992875, LOC108993149, LOC108993625, LOC108993927, LOC108994085, LOC108995958, LOC109005916, LOC109008898, LOC109014157, LOC109014203, LOC109019930, LOC109021520
Mixed, incl. MlaD protein, and FeS cluster assembly SUF system, ATPase SufC: LOC108979888, LOC108985313, LOC108987340, LOC108992875, LOC108993149, LOC108993625, LOC108994085, LOC109005916, LOC109008898, LOC109014157, LOC109014203, LOC109019930
FeS cluster assembly SUF system, ATPase SufC, and SUF system FeS cluster assembly, SufB: LOC108992875, LOC108993149, LOC108994085, LOC109014157, LOC109019930
MlaD protein, and Acylglycerol transport: LOC108979888, LOC108985313, LOC108987340, LOC108993625, LOC109014203
Mixed, incl. Extrinsic component of plastid membrane, and Calcium-dependent ATPase activity: LOC108980629, LOC108982685, LOC108984689, LOC108994121, LOC108997229, LOC109006363, LOC109010866, LOC109013398, LOC109013401, LOC109017275
Extrinsic component of plastid membrane, and Calcium-dependent ATPase activity: LOC108982685, LOC108994121, LOC109006363, LOC109010866, LOC109013398
Starch metabolic process, and Sucrose synthase activity: LOC108981084, LOC108981101, LOC108981688, LOC108981886, LOC108982096, LOC108983158, LOC108983418, LOC108983646, LOC108984017, LOC108984075, LOC108984431, LOC108984526, LOC108984868, LOC108985965, LOC108986051, LOC108987422, LOC108987498, LOC108988119, LOC108988247, LOC108989815, LOC108990696, LOC108990945, LOC108991348, LOC108991357, LOC108992105, LOC108992643, LOC108993242, LOC108993773, LOC108994129, LOC108994212, LOC108994927, LOC108995651, LOC109000742, LOC109000940, LOC109001196, LOC109001391, LOC109002234, LOC109002797, LOC109002933, LOC109003426, LOC109003771, LOC109003961, LOC109005139, LOC109006912, LOC109007577, LOC109008132, LOC109008672, LOC109010468, LOC109011804, LOC109012560, LOC109012557, LOC109012780, LOC109013498, LOC109015998, LOC109018892, LOC109020429, LOC109020737, LOC109022109
Starch metabolic process, and Sucrose synthase activity: LOC108981084, LOC108981101, LOC108981688, LOC108982096, LOC108983158, LOC108983418, LOC108983646, LOC108984017, LOC108984075, LOC108984431, LOC108984526, LOC108984868, LOC108985965, LOC108986051, LOC108987498, LOC108988119, LOC108989815, LOC108990696, LOC108990945, LOC108991348, LOC108991357, LOC108992105, LOC108992643, LOC108993242, LOC108993773, LOC108994129, LOC108994927, LOC108995651, LOC109000742, LOC109000940, LOC109001196, LOC109002234, LOC109002797, LOC109002933, LOC109003771, LOC109003961, LOC109005139, LOC109006912, LOC109007577, LOC109008132, LOC109008672, LOC109010468, LOC109011804, LOC109012560, LOC109012557, LOC109012780, LOC109018892, LOC109020429, LOC109020737, LOC109022109
Starch metabolic process, and Sucrose synthase activity: LOC108981084, LOC108981101, LOC108982096, LOC108983158, LOC108983418, LOC108983646, LOC108984075, LOC108984431, LOC108984526, LOC108984868, LOC108986051, LOC108987498, LOC108988119, LOC108989815, LOC108990696, LOC108990945, LOC108991348, LOC108991357, LOC108992105, LOC108992643, LOC108993242, LOC108993773, LOC108994129, LOC108995651, LOC109000742, LOC109001196, LOC109002797, LOC109002933, LOC109003771, LOC109003961, LOC109006912, LOC109007577, LOC109008132, LOC109010468, LOC109012557, LOC109012780, LOC109020429, LOC109020737
Alpha amylase, catalytic domain, and Glycosyl transferase, family 35: LOC108982096, LOC108983418, LOC108983646, LOC108984431, LOC108984526, LOC108984868, LOC108988119, LOC108989815, LOC108991348, LOC108992105, LOC109000742, LOC109001196, LOC109002933, LOC109006912, LOC109008132, LOC109012557, LOC109012780, LOC109020429
Mixed, incl. Glycosyl hydrolase, family 13, catalytic domain, and Glycosyl transferase, family 35: LOC108982096, LOC108984431, LOC108988119, LOC108989815, LOC108991348, LOC108992105, LOC109001196, LOC109002933, LOC109008132, LOC109012557, LOC109012780, LOC109020429
Glycosyl transferase, family 35, and Isoamylase activity: LOC108988119, LOC109001196, LOC109008132, LOC109012557, LOC109012780, LOC109020429
Sucrose synthase activity, and Starch biosynthesis: LOC108981084, LOC108981101, LOC108984075, LOC108986051, LOC108990945, LOC108992643, LOC108993242, LOC108993773, LOC108994129, LOC108995651, LOC109002797, LOC109003771, LOC109003961, LOC109010468, LOC109020737
Mixed, incl. Starch biosynthesis, and Alpha-D-phosphohexomutase, C-terminal: LOC108984075, LOC108992643, LOC108994129, LOC108995651, LOC109003771, LOC109003961, LOC109010468, LOC109020737
Mixed, incl. Carbohydrate phosphorylase, and 1,4-alpha-glucan branching enzyme activity: LOC108981688, LOC108984017, LOC108994927, LOC109002234, LOC109005139, LOC109012560, LOC109018892, LOC109022109
Sucrose-phosphatase, C-terminal, and Sucrose synthase: LOC108988247, LOC108994212, LOC109001391, LOC109003426, LOC109013498, LOC109015998
Synthesis of UDP-N-acetyl-glucosamine, and Alpha-D-phosphohexomutase superfamily: LOC108979803, LOC108980787, LOC108985702, LOC108992845, LOC108995565, LOC108996252, LOC108997121, LOC108999954, LOC109001291, LOC109004232, LOC109007591, LOC109012200, LOC109014743, LOC109021060
Carbohydrate phosphorylase, and Phosphoglucomutase/phosphomannomutase, alpha/beta/alpha domain III: LOC108980787, LOC108995565, LOC108997121, LOC108999954, LOC109014743
Synthesis of UDP-N-acetyl-glucosamine: LOC108979803, LOC108985702, LOC108996252, LOC109001291, LOC109004232, LOC109012200
Trehalose-phosphatase: LOC108979980, LOC108981372, LOC108982659, LOC108984893, LOC108984907, LOC108987112, LOC108987417, LOC108993762, LOC108998068, LOC108998853, LOC108998883, LOC108999247, LOC109002066, LOC109003322, LOC109003829, LOC109004002, LOC109004093, LOC109006370, LOC109008689, LOC109009323, LOC109011403, LOC109011900, LOC109013238, LOC109014082
Trehalose-phosphatase, and Trehalase: LOC108979980, LOC108981372, LOC108982659, LOC108984893, LOC108987417, LOC108993762, LOC108998068, LOC108998853, LOC108999247, LOC109002066, LOC109003322, LOC109004002, LOC109004093, LOC109006370, LOC109008689, LOC109011900, LOC109013238, LOC109014082
Trehalose-phosphatase: LOC108981372, LOC108982659, LOC108984893, LOC108987417, LOC108993762, LOC108998068, LOC109002066, LOC109004002, LOC109006370, LOC109008689, LOC109011900, LOC109014082
Trehalase, and Trehalose-phosphatase: LOC108982659, LOC108984893, LOC108993762, LOC109002066, LOC109006370, LOC109014082
Glycoside hydrolase, family 14, and Alpha-amylase, plant: LOC108983325, LOC108991050, LOC108991591, LOC108993530, LOC108993756, LOC108996949, LOC109002073, LOC109002565, LOC109003761, LOC109010151
Alpha-amylase activity, and Glycosyl hydrolases family 31, conserved site: LOC108983325, LOC108991050, LOC108993530, LOC108996949, LOC109010151
Mixed, incl. Glycosyl-transferase family 4, and Inositol 3-alpha-galactosyltransferase activity: LOC108987731, LOC108987740, LOC108991390, LOC108993694, LOC108996544, LOC108998478, LOC109008062, LOC109008063, LOC109008281, LOC109009762, LOC109021695
Glycosyl-transferase family 4, and Inositol 3-alpha-galactosyltransferase activity: LOC108987731, LOC108987740, LOC108996544, LOC109008281, LOC109009762, LOC109021695
Nucleotide-sugar biosynthetic process, and Racemase and epimerase activity, acting on carbohydrates and derivatives: LOC108979294, LOC108979737, LOC108979925, LOC108981660, LOC108983505, LOC108984435, LOC108986350, LOC108986871, LOC108988034, LOC108988033, LOC108988135, LOC108988189, LOC108989016, LOC108989380, LOC108989545, LOC108990692, LOC108990952, LOC108992887, LOC108993007, LOC108993031, LOC108993800, LOC108994716, LOC108995811, LOC108996961, LOC108997019, LOC108998187, LOC108999188, LOC108999461, LOC109000206, LOC109000669, LOC109000715, LOC109003254, LOC109004826, LOC109006382, LOC109007085, LOC109008440, LOC109009383, LOC109010025, LOC109010559, LOC109010805, LOC109011165, LOC109011912, LOC109012105, LOC109012130, LOC109014753, LOC109015375, LOC109016533, LOC109019357, LOC109019608, LOC109019638, LOC109019715
Nucleotide-sugar biosynthetic process, and Racemase and epimerase activity, acting on carbohydrates and derivatives: LOC108979737, LOC108979925, LOC108981660, LOC108983505, LOC108984435, LOC108986350, LOC108986871, LOC108988034, LOC108988033, LOC108988189, LOC108989016, LOC108989380, LOC108990692, LOC108990952, LOC108993007, LOC108993800, LOC108994716, LOC108995811, LOC108996961, LOC108997019, LOC108998187, LOC108999461, LOC109000206, LOC109000669, LOC109000715, LOC109003254, LOC109004826, LOC109006382, LOC109007085, LOC109008440, LOC109010025, LOC109010559, LOC109011165, LOC109011912, LOC109012130, LOC109014753, LOC109016533, LOC109019357, LOC109019608, LOC109019638, LOC109019715
Nucleotide-sugar biosynthetic process, and UDP-glucuronate 4-epimerase activity: LOC108984435, LOC108986871, LOC108988034, LOC108988033, LOC108988189, LOC108989380, LOC108990692, LOC108990952, LOC108993800, LOC108994716, LOC108995811, LOC108997019, LOC108998187, LOC108999461, LOC109000206, LOC109000669, LOC109000715, LOC109003254, LOC109004826, LOC109006382, LOC109008440, LOC109010025, LOC109010559, LOC109011165, LOC109011912, LOC109012130, LOC109014753, LOC109016533, LOC109019357, LOC109019608, LOC109019638, LOC109019715
Nucleotide-sugar biosynthetic process, and UDP-glucose 4-epimerase: LOC108984435, LOC108986871, LOC108988034, LOC108988033, LOC108988189, LOC108989380, LOC108990952, LOC108993800, LOC108994716, LOC108995811, LOC108997019, LOC108998187, LOC108999461, LOC109000206, LOC109000669, LOC109000715, LOC109003254, LOC109004826, LOC109006382, LOC109010025, LOC109010559, LOC109011912, LOC109012130, LOC109014753, LOC109019357, LOC109019608, LOC109019638
Mixed, incl. UDP-glucose 4-epimerase, and Formation of the active cofactor, UDP-glucuronate: LOC108984435, LOC108988033, LOC108988189, LOC108989380, LOC108993800, LOC108995811, LOC108997019, LOC108998187, LOC108999461, LOC109000206, LOC109003254, LOC109010025, LOC109010559, LOC109011912, LOC109012130, LOC109019608, LOC109019638
Mixed, incl. Formation of the active cofactor, UDP-glucuronate, and dTDP-glucose 4,6-dehydratase: LOC108988033, LOC108988189, LOC108989380, LOC108993800, LOC108999461, LOC109000206, LOC109003254, LOC109010559, LOC109011912, LOC109012130, LOC109019638
Mixed, incl. UTP--glucose-1-phosphate uridylyltransferase, and dTDP-glucose 4,6-dehydratase: LOC108988033, LOC108988189, LOC108993800, LOC109010559, LOC109011912, LOC109012130
Uronic acid metabolic process, and UDP-glucuronic acid decarboxylase: LOC108986871, LOC108988034, LOC108990952, LOC108994716, LOC109000669, LOC109000715, LOC109004826, LOC109006382, LOC109014753, LOC109019357
Mixed, incl. UDP-sugar pyrophosphorylase, and Polysaccharide biosynthesis protein: LOC108990952, LOC109000669, LOC109000715, LOC109004826, LOC109006382
